Amino acid metabolism > biosynthesis > aspartate family > aspartate-derived amino acids > isoleucine > acetolactate synthase complex > catalytic subunit
Cyanidioschyzon merolae, MapMan bin assignment (Mercator4 X4, Ensembl Plants 39)

Identifier: 4.1.2.2.8.3.1
Parent bin: Amino acid metabolism > biosynthesis > aspartate family > aspartate-derived amino acids > isoleucine > acetolactate synthase complex

Genes assigned to this bin (1):
- ilvB (acetolactatate synthetase large subunit)
